Organism: Ananas comosus
Source: MapMan bin assignment (PLAZA 5.0)

Genes assigned to this bin (4):
Aco016850, Aco001414, LOC109707962, Aco030295

MapMan bin: Protein homeostasis > autophagy > initiation complex > kinase component ATG1
Identifier: 19.3.1.1
Parent bin: Protein homeostasis > autophagy > initiation complex
